Arginine and proline metabolism in Tenacibaculum mesophilum DSM 13764
Subsystem of EMBL GEMs Tenacibaculum mesophilum DSM 13764, a genome-scale metabolic model of Tenacibaculum mesophilum DSM 13764. It holds 23 reactions and 19 genes.
The model file names no subsystems; reactions are grouped by the subsystem or pathway that their identifiers have in BiGG, VMH, KEGG or MetaCyc, so a group may be only a fragment of its pathway.

- N2-Acetyl-L-ornithine + H2O → Acetate + Ornithine in the cytosol. Acetylornithine deacetylase (EC 3.5.1.16), encoded by F9Y86_RS14355 [WP_073183605_1].
- Carbamoyl phosphate + Ornithine ⇌ L-Citrulline + H+ + Phosphate in the cytosol. Ornithine carbamoyltransferase (EC 2.1.3.3), encoded by F9Y86_RS14365 [WP_073183600_1].
- L-Aspartate + ATP + L-Citrulline → AMP + N(omega)-(L-Arginino)succinate + H+ + Diphosphate in the cytosol. Argininosuccinate synthase (EC 6.3.4.5), encoded by F9Y86_RS14385 [WP_073183590_1].
- N(omega)-(L-Arginino)succinate ⇌ L-Arginine + Fumarate in the cytosol. Argininosuccinate lyase (EC 4.3.2.1), encoded by argH [WP_073183607_1].
- L-Arginine + H+ → Agmatine + CO2 in the cytosol. Arginine decarboxylase (EC 4.1.1.19), encoded by F9Y86_RS11455 [WP_073181578_1].
- Agmatine + H2O → Putrescine + Urea in the cytosol. Agmatinase (EC 3.5.3.11), encoded by speB [WP_073181580_1].
- 2-Oxoglutarate + Putrescine → 4-Aminobutanal + L-Glutamate in the cytosol. Putrescine Transaminase (EC 2.6.1.82), encoded by F9Y86_RS00920 [WP_083574830_1].
- 4-Aminobutanal + H2O + Nicotinamide adenine dinucleotide → 4-Aminobutanoate + 2 H+ + Nicotinamide adenine dinucleotide - reduced in the cytosol. Aminobutyraldehyde dehydrogenase (EC 1.2.1.3), encoded by F9Y86_RS05555 [WP_073184250_1].
- Acetyl-CoA + L-Glutamate → N-Acetyl-L-glutamate + Coenzyme A + H+ in the cytosol. N-acetylglutamate synthase (EC 2.3.1.1), no gene assigned.
- N-Acetyl-L-glutamate + ATP → N-Acetyl-L-glutamyl 5-phosphate + ADP in the cytosol. Acetylglutamate kinase (EC 2.7.2.8), encoded by argB [WP_083574826_1].
- N-Acetyl-L-glutamate 5-semialdehyde + Nicotinamide adenine dinucleotide phosphate + Phosphate ⇌ N-Acetyl-L-glutamyl 5-phosphate + H+ + Nicotinamide adenine dinucleotide phosphate - reduced in the cytosol. N-acetyl-g-glutamyl-phosphate reductase (EC 1.2.1.38), encoded by argC [WP_073183593_1].
- N2-Acetyl-L-ornithine + 2-Oxoglutarate ⇌ N-Acetyl-L-glutamate 5-semialdehyde + L-Glutamate in the cytosol. Acetylornithine transaminase (EC 2.6.1.11), encoded by F9Y86_RS14370 [WP_073183597_1] or F9Y86_RS00920 [WP_083574830_1].
- N-Acetyl-L-glutamate 5-semialdehyde + H2O → Acetate + L-Glutamate 5-semialdehyde in the cytosol. N-acetylornithine deacetylase, encoded by F9Y86_RS14355 [WP_073183605_1].
- L-Glutamate 5-semialdehyde → 1-Pyrroline-5-carboxylate + H+ + H2O in the cytosol. L-glutamate 5-semialdehyde dehydratase (spontaneous), spontaneous (no gene).
- 1-Pyrroline-5-carboxylate + 2 H2O + Nicotinamide adenine dinucleotide → L-Glutamate + H+ + Nicotinamide adenine dinucleotide - reduced in the cytosol. 1-pyrroline-5-carboxylate dehydrogenase (EC 1.5.1.12), encoded by F9Y86_RS00675 [WP_047788870_1] or F9Y86_RS10290 [WP_073181887_1] or pruA [WP_073182535_1].
- 1-Pyrroline-5-carboxylate + 2 H+ + Nicotinamide adenine dinucleotide phosphate - reduced → Nicotinamide adenine dinucleotide phosphate + L-Proline in the cytosol. Pyrroline-5-carboxylate reductase (EC 1.5.1.2), encoded by proC [WP_073183595_1].
- Flavin adenine dinucleotide oxidized + L-Proline → 1-Pyrroline-5-carboxylate + Flavin adenine dinucleotide reduced + H+ in the cytosol. Proline dehydrogenase (EC 1.5.99.8), encoded by F9Y86_RS00675 [WP_047788870_1] or F9Y86_RS10290 [WP_073181887_1].
- 1-Pyrroline-5-carboxylate + 2 H+ + Nicotinamide adenine dinucleotide - reduced → Nicotinamide adenine dinucleotide + L-Proline in the cytosol. Pyrroline-5-carboxylate reductase(nadh) (EC 1.5.99.8), encoded by proC [WP_073183595_1].
- Ornithine → Ammonium + L-Proline in the cytosol. Ornithine cyclodeaminase (EC 4.3.1.12), encoded by F9Y86_RS10265 [WP_047788645_1].
- 2-Oxoglutarate + Ornithine → L-Glutamate + L-Glutamate 5-semialdehyde in the cytosol. Ornithine transaminase (EC 2.6.1.13), encoded by F9Y86_RS00920 [WP_083574830_1].
- H2O + L-Prolinylglycine → Glycine + L-Proline in the cytosol. Aminopeptidase (pro-gly), encoded by F9Y86_RS02165 [WP_073183176_1].
- 2 ATP + L-Glutamine + H2O + Bicarbonate → 2 ADP + Carbamoyl phosphate + L-Glutamate + 2 H+ + Phosphate in the cytosol. Carbamoyl-phosphate synthase (glutamine-hydrolysing) (EC 6.3.5.5), encoded by carB [WP_047789003_1] or carA [WP_073181428_1] or (carB [WP_047789003_1] and carA [WP_073181428_1]).
- H2O + Nicotinamide adenine dinucleotide phosphate + Succinic semialdehyde → 2 H+ + Nicotinamide adenine dinucleotide phosphate - reduced + Succinate in the cytosol. Succinate-semialdehyde dehydrogenase (NADP) (EC 1.2.1.79), encoded by F9Y86_RS10290 [WP_073181887_1].